One subsystem of EMBL GEMs Bifidobacterium cuniculi LMG 10738, a genome-scale metabolic model of Bifidobacterium cuniculi LMG 10738: 3 reactions and 3 genes.
The model file names no subsystems; reactions are grouped by the subsystem or pathway that their identifiers have in BiGG, VMH, KEGG or MetaCyc, so a group may be only a fragment of its pathway.

1. Alpha amylase, EC 3.2.1.1
   Starch => Dextrin  (extracellular space)
   Genes: WP_051920610.1

2. Arabinose reductase, EC 1.1.1.2, 1.1.1.21
   L-Arabinose + H+ + NADPH <=> NADP+ + L Arabinitol  (cytosol)
   Genes: WP_051921080.1

3. Maltodextrin glucosidase  dextrin
   2 H2O + Dextrin => 2 D-Glucose  (cytosol)
   Genes: WP_033518181.1

Subsystem: Carbohydrates and related molecules